A KEGG organism pathway
Organism: Peromyscus maniculatus bairdii (prairie deer mouse) (Eukaryotes > Animals > Mammals > Rodents)
The steps and any description are KEGG's general ones. This genome's genes are matched to them by orthology.
Only part of this genome's gene assignments is listed here.

[Interactions and regulation (reference wiring, genes placed by orthology)]
* Rspo1 group (Rspo1, Rspo2, Rspo3, Rspo4) is linked to Lgr4/Lgr5/Lgr6 (relation type not given).
* Rspo1 group inhibits Rnf43 and Znrf3.
* Znrf3 inhibits Fzd2 group (Fzd2, Fzd3, Fzd4, Fzd5, Fzd8, Fzd6, Fzd1, Fzd7, Fzd10, Fzd9).
* Fzd2 group acts indirectly on Dvl2/Dvl3/Dvl1.
* Dvl2/Dvl3/Dvl1 inhibits Gsk3b.
* Dvl2/Dvl3/Dvl1 binds Csnk2a2/Csnk2a1/Csnk2b.
* Gsk3b binds Frat2.
* Gsk3b inhibits Ctnnb1 by phosphorylation.
* Frat2 binds Dvl2/Dvl3/Dvl1.
* Ctnnb1 activates Tcf7/Tcf7l2/Lef1.
* Tcf7/Tcf7l2/Lef1 induces expression of Myc, Jun, Fosl1, Ccnd1/Ccnd2/Ccnd3 and Ppard.
* Rnf43 inhibits Fzd2 group.
* Porcn activates Wnt2b group (Wnt2b, Wnt2, Wnt4, Wnt5b, Wnt5a, Wnt6, Wnt7b, Wnt9a, Wnt10a, Wnt10b, Wnt11, Wnt16, Wnt1).
* Wnt2b group activates Fzd2 group and Lrp6/Lrp5.
* Lrp6/Lrp5 binds Fzd2 group.
* Notum inhibits Wnt2b group.
* Sfrp1 group (Sfrp1, Sfrp2, Frzb, Sfrp4) inhibits Wnt2b group and Fzd2 group.
* Prkaca/Prkacb binds Psen1.
* Prkaca/Prkacb inhibits Gsk3b.
* Prkaca/Prkacb phosphorylates Ctnnb1.
* Psen1 activates Ctnnb1.
* Csnk1a1 binds Axin1/Axin2 and Ctnnb1.
* Axin1/Axin2 binds Csnk1e, Dvl2/Dvl3/Dvl1, Gsk3b, Apc2/Apc and Ctnnb1.
* Apc2/Apc binds Ctnnb1 and Dvl2/Dvl3/Dvl1.
* Lzts2 inhibits Ctnnb1.
* Map3k7 phosphorylates Nlk.
* Nlk inhibits Tcf7/Tcf7l2/Lef1 by phosphorylation.
* Chd8 inhibits Ctnnb1.
* Ruvbl1 binds Tcf7/Tcf7l2/Lef1 and Ctnnb1.
* Smad4 activates Tcf7/Tcf7l2/Lef1.
* Crebbp/Ep300 binds Tcf7/Tcf7l2/Lef1.
* Wif1 inhibits Wnt2b group.
* Dkk2/Dkk4/Dkk1 inhibits Lrp6/Lrp5.
* Sost inhibits Lrp6/Lrp5.
* Bambi activates Lrp6/Lrp5 and Fzd2 group by binding.
* Bambi activates Dvl2/Dvl3/Dvl1.
* Apcdd1l/Apcdd1 inhibits Wnt2b group and Lrp6/Lrp5.
* Nkd2/Nkd1 activates Dvl2/Dvl3/Dvl1.
* Nkd2/Nkd1 inhibits Dvl2/Dvl3/Dvl1.
* Dvl2/Dvl3/Dvl1 acts indirectly on Rac1/Rac2/Rac3.
* Dvl2/Dvl3/Dvl1 binds Vangl2/Vangl1 and Prickle3/Prickle2/Prickle1.
* Prickle3/Prickle2/Prickle1 binds Vangl2/Vangl1.
* Rac1/Rac2/Rac3 activates Mapk8/Mapk9/Mapk10.
* Senp2 inhibits Dvl2/Dvl3/Dvl1.
* Tp53 acts indirectly on Siah1.
* Siah1 binds Cacybp/102920927 [CACYBP] and Ctnnb1.
* Cacybp/102920927 [CACYBP] binds Skp1.
* Skp1 binds Tbl1xr1/102902997 [TBL1].
* Tbl1xr1/102902997 [TBL1] binds Apc2/Apc.
* Tbl1xr1/102902997 [TBL1] ubiquitinates Ctnnb1.
* Apc2/Apc binds Skp1.
* Fbxw11/Btrc ubiquitinates Ctnnb1.
* Fbxw11/Btrc binds Skp1.
* Skp1 binds Cul1.
* Cul1 binds Rbx1.
* Ctnnbip1 inhibits Ctnnb1.
* Mcc inhibits Ccar2.
* Ccar2 inhibits Sirt1.
* Sirt1 inhibits Ctnnb1.
* Sox17 inhibits Tcf7/Tcf7l2/Lef1.
* Ctbp2/Ctbp1 inhibits Tcf7/Tcf7l2/Lef1.
* Tle4 group (Tle4, Tle2, Tle7, Tle3, 102925382 [GRO]) inhibits Tcf7/Tcf7l2/Lef1.
* Ctnnd2 inhibits Tcf7/Tcf7l2/Lef1.
* Rhoa acts indirectly on Mapk8/Mapk9/Mapk10.
* Rhoa dissociates from Daam1/Daam2.
* Rhoa activates Rock2.
* Daam1/Daam2 binds Dvl2/Dvl3/Dvl1.
* Wnt11 activates Fzd2 group.
* Fzd2 group binds Gpc4, Ror1/Ror2 and Ryk.
* Invs binds Dvl2/Dvl3/Dvl1.
* Wnt5b/Wnt5a activates Fzd2 group.
* Fzd2 group acts indirectly on Plcb3 group (Plcb3, Plcb2, Plcb4, Plcb1).
* Plcb3 group is linked to Camk2a group (Camk2a, Camk2d, Camk2b, Camk2g), Ppp3cb group (Ppp3cb, Ppp3cc, Ppp3ca, Ppp3r1, Ppp3r2, 143274365 [PPP3R]) and Prkca/Prkcb/Prkcg via Calcium cation.
* Ppp3cb group dephosphorylates Nfatc1 group (Nfatc1, Nfatc2, Nfatc3, Nfatc4).

[Genes]
* Porcn (102918851): O-palmitoleoyl transferase [K00181; EC 2.3.1.250]
* Wnt2b (102915188): wingless-type MMTV integration site family, member 2 [K00182]
* Wnt2 (102923133): wingless-type MMTV integration site family, member 2 [K00182]
* Wnt4 (102921339): wingless-type MMTV integration site family, member 4 [K00408]
* Wnt5b (102910483): wingless-type MMTV integration site family, member 5 [K00444]
* Wnt5a (102924242): wingless-type MMTV integration site family, member 5 [K00444]
* Wnt6 (102911140): wingless-type MMTV integration site family, member 6 [K00445]
* Wnt7b (102906303): wingless-type MMTV integration site family, member 7 [K00572]
* Wnt9a (102905780): protein Wnt-9a [K01064]
* Wnt10a (102908613): wingless-type MMTV integration site family, member 10 [K01357]
* Wnt10b (102913569): wingless-type MMTV integration site family, member 10 [K01357]
* Wnt11 (102904966): wingless-type MMTV integration site family, member 11 [K01384]
* Wnt16 (102904197): wingless-type MMTV integration site family, member 16 [K01558]
* Wif1 (102926773): WNT inhibitory factor 1 [K01691]
* Apc2 (102903498): (RefSeq) adenomatous polyposis coli protein 2 isoform X1 [K02085]
* Apc (102927411): (RefSeq) adenomatous polyposis coli protein isoform X2 [K02085]
* Ctnnb1 (102917152): catenin beta 1 [K02105]
* Axin1 (102926816): axin 1 [K02157]
* Dkk2 (102904495): dickkopf 1/2/4 [K02165]
* Dkk4 (102912465): dickkopf 1/2/4 [K02165]
* Dkk1 (102916065): dickkopf 1/2/4 [K02165]
* Sfrp1 (102905697): secreted frizzled-related protein 1 [K02166]
* Sfrp2 (102920023): secreted frizzled-related protein 2 [K02176]
* Sfrp4 (102916433): secreted frizzled-related protein 4 [K02185]
* Fzd2 (102920464): frizzled 2 [K02235]
* Fzd3 (102908177): frizzled 3 [K02329]
* Dvl2 (102908620): segment polarity protein dishevelled [K02353]
* Dvl3 (102917355): segment polarity protein dishevelled [K02353]
* Dvl1 (102923258): segment polarity protein dishevelled [K02353]
* Fzd4 (102924477): (RefSeq) frizzled-4 [K02354]
* Fzd5 (102907810): frizzled 5/8 [K02375]
* Fzd8 (102912421): frizzled 5/8 [K02375]
* Fzd6 (102913716): frizzled 6 [K02376]
* Fzd1 (102907868): frizzled 1/7 [K02432]
* Fzd7 (102919245): frizzled 1/7 [K02432]
* Tcf7 (102905415): transcription factor 7 [K02620]
* Prkca (102912068): (RefSeq) protein kinase C alpha type isoform X1 [K02677; EC 2.7.11.13]
* Fzd10 (102918002): (RefSeq) frizzled-10 [K02842]
* Fzd9 (102926052): (RefSeq) frizzled-9 [K02842]
* Lrp6 (102903289): low density lipoprotein receptor-related protein 5/6 [K03068]
* Lrp5 (102925269): low density lipoprotein receptor-related protein 5/6 [K03068]
* Gsk3b (102913056): (RefSeq) glycogen synthase kinase-3 beta isoform X5 [K03083; EC 2.7.11.26]
* Skp1 (102906558): (RefSeq) S-phase kinase-associated protein 1 [K03094]
* Frat2 (143271145): frequently rearranged in advanced T-cell lymphomas 2 [K03096]
* Csnk2a2 (102912870): (RefSeq) casein kinase II subunit alpha' isoform X1 [K03097; EC 2.7.11.1]
* Csnk2a1 (102926740): (RefSeq) LOW QUALITY PROTEIN: casein kinase II subunit alpha [K03097; EC 2.7.11.1]
* Csnk2b (102923986): (RefSeq) casein kinase II subunit beta isoform X1 [K03115]
* Wnt1 (102913883): wingless-type MMTV integration site family, member 1 [K03209]
* Nkd2 (102904588): naked cuticle [K03213]
* Nkd1 (102913027): naked cuticle [K03213]
* Senp2 (102907058): sentrin-specific protease 2 (axin associating molecule) [K03345; EC 3.4.22.68]
* Cul1 (102914112): cullin 1 [K03347]
* Fbxw11 (102913394): (RefSeq) F-box\/WD repeat-containing protein 11 isoform X3 [K03362]
* Btrc (102923551): (RefSeq) F-box\/WD repeat-containing protein 1A isoform X13 [K03362]
* Rbx1 (102907015): E3 ubiquitin-protein ligase RBX1 [K03868; EC 2.3.2.32]
* Lgr5 (102929056): leucine-rich repeat-containing G protein-coupled receptor 5 [K04308]
* Lgr4 (102913405): leucine-rich repeat-containing G protein-coupled receptor 4 [K04309]
* Prkaca (102906259): (RefSeq) cAMP-dependent protein kinase catalytic subunit alpha isoform X1 [K04345; EC 2.7.11.11]
* Prkacb (102911827): (RefSeq) cAMP-dependent protein kinase catalytic subunit beta isoform X1 [K04345; EC 2.7.11.11]
* Ppp3cb (102907145): serine/threonine-protein phosphatase 2B catalytic subunit [K04348; EC 3.1.3.16]
* Ppp3cc (102910588): serine/threonine-protein phosphatase 2B catalytic subunit [K04348; EC 3.1.3.16]
* Ppp3ca (102921678): serine/threonine-protein phosphatase 2B catalytic subunit [K04348; EC 3.1.3.16]
* Myc (102914254): Myc proto-oncogene protein [K04377]
* Axin2 (102914573): (RefSeq) axin-2 [K04385]
* Rac1 (102918999): Ras-related C3 botulinum toxin substrate 1 [K04392]
* Map3k7 (102904529): (RefSeq) mitogen-activated protein kinase kinase kinase 7 isoform X2 [K04427; EC 2.7.11.25]
* Mapk8 (102908318): (RefSeq) mitogen-activated protein kinase 8 isoform X1 [K04440; EC 2.7.11.24]
* Mapk9 (102909110): (RefSeq) mitogen-activated protein kinase 9 isoform X1 [K04440; EC 2.7.11.24]
* Mapk10 (102917009): (RefSeq) mitogen-activated protein kinase 10 isoform X2 [K04440; EC 2.7.11.24]
* Nfatc1 (102927381): nuclear factor of activated T-cells, cytoplasmic 1 [K04446]
* Jun (102928375): transcription factor AP-1 [K04448]
* Tp53 (102922013): (RefSeq) cellular tumor antigen p53 isoform X1 [K04451]
* Nlk (102924740): (RefSeq) serine\/threonine-protein kinase NLK isoform X1 [K04468; EC 2.7.11.24]
* Tcf7l2 (102926102): transcription factor 7-like 2 [K04491]
* Lef1 (102906041): lymphoid enhancer-binding factor 1 [K04492]
* Ctnnbip1 (102928577): beta-catenin-interacting protein 1 (inhibitor of beta-catenin and Tcf-4) [K04493]
* Chd8 (102921817): (RefSeq) chromodomain-helicase-DNA-binding protein 8 isoform X1 [K04494; EC 5.6.2.-]
* Sox17 (102926468): transcription factor SOX17 (SOX group F) [K04495]
* Ctbp2 (102905463): C-terminal binding protein [K04496; EC 1.1.1.428]
* Ctbp1 (102926879): C-terminal binding protein [K04496; EC 1.1.1.428]
* Tle4 (102907068): groucho [K04497]
* Tle2 (102910125): groucho [K04497]
* Tle7 (102923585): groucho [K04497]
* 102925382: groucho [K04497]
* Tle3 (102929076): groucho [K04497]
* Crebbp (102903936): (RefSeq) CREB-binding protein isoform X1 [K04498; EC 2.3.1.48]
* Ep300 (102904860): (RefSeq) histone acetyltransferase p300 isoform X1 [K04498; EC 2.3.1.48]
* Ruvbl1 (102924527): (RefSeq) ruvB-like 1 [K04499; EC 5.6.2.4]
* Smad4 (102917184): mothers against decapentaplegic homolog 4 [K04501]
* Fosl1 (102903719): fos-like antigen 1 [K04502]
* Ccnd1 (102915346): G1/S-specific cyclin-D1 [K04503]
* Ppard (102924965): peroxisome proliferator-activated receptor delta [K04504]
* Psen1 (102927682): presenilin 1 [K04505; EC 3.4.23.-]
* Siah1 (102910185): E3 ubiquitin-protein ligase SIAH1 [K04506; EC 2.3.2.27]
* 102920927: calcyclin binding protein [K04507]
* Cacybp (107400808): calcyclin binding protein [K04507]
* 102902997: F-box-like\/WD repeat-containing protein TBL1X isoform X1 [K04508]
* Tbl1xr1 (102909371): (RefSeq) F-box-like\/WD repeat-containing protein TBL1XR1 [K04508]
* Vangl2 (102907880): vang-like [K04510]
* Vangl1 (102924861): vang-like [K04510]
* Prickle3 (102916162): prickle [K04511]
* Prickle2 (102919046): prickle [K04511]
* Prickle1 (102921509): prickle [K04511]
* Daam1 (102925722): disheveled-associated activator of morphogenesis 1 isoform X2 [K04512]
* Daam2 (102927990): disheveled-associated activator of morphogenesis 2 isoform X1 [K04512]
* Rhoa (102921238): Ras homolog gene family, member A [K04513]
* Camk2a (102913726): (RefSeq) calcium\/calmodulin-dependent protein kinase type II subunit alpha isoform X1 [K04515; EC 2.7.11.17]
* Camk2d (102914572): (RefSeq) calcium\/calmodulin-dependent protein kinase type II subunit delta isoform X2 [K04515; EC 2.7.11.17]
* Camk2b (102927777): (RefSeq) calcium\/calmodulin-dependent protein kinase type II subunit beta isoform X1 [K04515; EC 2.7.11.17]
* Camk2g (102928335): (RefSeq) calcium\/calmodulin-dependent protein kinase type II subunit gamma isoform X33 [K04515; EC 2.7.11.17]
* Celsr1 (102917564): cadherin EGF LAG seven-pass G-type receptor 1 [K04600]
* Celsr2 (102925369): cadherin EGF LAG seven-pass G-type receptor 2 [K04601]
* Celsr3 (102912756): cadherin EGF LAG seven-pass G-type receptor 3 [K04602]
* Ror1 (102910525): (RefSeq) inactive tyrosine-protein kinase transmembrane receptor ROR1 [K05122; EC 2.7.10.1]
* Ror2 (102920504): (RefSeq) tyrosine-protein kinase transmembrane receptor ROR2 [K05123; EC 2.7.10.1]
* Ryk (102922996): (RefSeq) tyrosine-protein kinase RYK isoform X2 [K05128; EC 2.7.10.1]
* Plcb3 (102908345): phosphatidylinositol phospholipase C, beta [K05858; EC 3.1.4.11]
* Plcb2 (102920318): phosphatidylinositol phospholipase C, beta [K05858; EC 3.1.4.11]
* Plcb4 (102921461): phosphatidylinositol phospholipase C, beta [K05858; EC 3.1.4.11]
* Plcb1 (102921769): phosphatidylinositol phospholipase C, beta [K05858; EC 3.1.4.11]
* Ppp3r1 (102909152): serine/threonine-protein phosphatase 2B regulatory subunit [K06268]
* Ppp3r2 (102910627): serine/threonine-protein phosphatase 2B regulatory subunit [K06268]
* 143274365: serine/threonine-protein phosphatase 2B regulatory subunit [K06268]
* Rac2 (102912249): Ras-related C3 botulinum toxin substrate 2 [K07860]
* Rac3 (102912285): Ras-related C3 botulinum toxin substrate 3 [K07861]
* Gpc4 (102908748): glypican 4 [K08110]
* Lgr6 (102918077): leucine-rich repeat-containing G protein-coupled receptor 6 [K08399]
* Csnk1a1 (102917663): (RefSeq) casein kinase I isoform X1 [K08957; EC 2.7.11.1]
* Csnk1e (102921851): (RefSeq) casein kinase I isoform X2 [K08960; EC 2.7.11.1]
* Ccnd2 (102927151): G1/S-specific cyclin-D2 [K10151]
* Ccnd3 (102919516): G1/S-specific cyclin-D3 [K10152]
* Bambi (102904181): BMP and activin membrane-bound inhibitor [K10162]
* Sirt1 (102911983): (RefSeq) NAD-dependent protein deacetylase sirtuin-1 [K11411; EC 2.3.1.286]
* Rnf43 (102928329): E3 ubiquitin-protein ligase RNF43 [K15694; EC 2.3.2.27]
* Znrf3 (102920776): E3 ubiquitin-protein ligase ZNRF3 [K16273; EC 2.3.2.27]
* Sost (102905092): sclerostin [K16834]
* Nfatc2 (102915919): nuclear factor of activated T-cells, cytoplasmic 2 [K17332]
* Nfatc3 (102926431): nuclear factor of activated T-cells, cytoplasmic 3 [K17333]
* Nfatc4 (102916748): nuclear factor of activated T-cells, cytoplasmic 4 [K17334]
* Rock2 (102925977): (RefSeq) rho-associated protein kinase 2 [K17388; EC 2.7.11.39]
* Rspo1 (102919901): R-spondin 1 [K19471]
* Invs (102916377): inversin [K19626]
* Prkcb (102903918): (RefSeq) protein kinase C beta type isoform X2 [K19662; EC 2.7.11.13]
* Prkcg (102916546): (RefSeq) protein kinase C gamma type isoform X1 [K19663; EC 2.7.11.13]
* Notum (102913740): O-palmitoleoyl-L-serine hydrolase [K19882; EC 3.1.1.98]
* Ankrd6 (102906688): (RefSeq) ankyrin repeat domain-containing protein 6 isoform X2 [K21435]
* Ccn4 (102920219): CCN family member 4 [K22471]
* Rspo2 (102914734): R-spondin 2 [K23097]
* Rspo3 (102916252): R-spondin 3 [K23098]
* Rspo4 (102902924): R-spondin 4 [K23099]
* Cby1 (102924235): protein chibby 1 [K23402]
* Ctnnd2 (102907944): catenin delta-2 [K23491]
* Smad3 (102909965): mothers against decapentaplegic homolog 3 [K23605]
* Frzb (102919080): secreted frizzled-related protein 3 [K25481]
* Ccdc88c (102909536): protein Daple [K25811]
* Apcdd1l (102921832): protein APCDD1 [K25812]
* Apcdd1 (102923846): protein APCDD1 [K25812]
* Ccar2 (102906539): (RefSeq) cell cycle and apoptosis regulator protein 2 isoform X1 [K25816]
* Lzts2 (102921063): leucine zipper putative tumor suppressor 2 [K26471]
* Mcc (102919990): colorectal mutant cancer protein [K26734]

This pathway is Wnt signaling pathway - Peromyscus maniculatus bairdii (prairie deer mouse).
KEGG pathway pmav04310
Class: Environmental Information Processing > Signal transduction
